Pathway: Glyoxylate and dicarboxylate metabolism - Gluconobacter sphaericus
KEGG pathway gsp00630
Organism: Gluconobacter sphaericus (Prokaryotes > Bacteria > Alphaproteobacteria > Gluconobacter)
Derived from the reference map by orthology, which does not show that the pathway is active here.
Class: Metabolism > Carbohydrate metabolism

[Reactions]
2-Phosphoglycolate => Glycolate. 2-Phosphoglycolate + H2O <=> Glycolate + Orthophosphate (R01334, EC 3.1.3.18). Catalysed by phosphoglycolate phosphatase: IGS75_03555.
Hydrogen peroxide => Oxygen. 2 Hydrogen peroxide <=> Oxygen + 2 H2O (R00009, EC 1.11.1.6). Catalysed by catalase: IGS75_05710, IGS75_06375.
Glycine => L-Serine. 5,10-Methylenetetrahydrofolate + Glycine + H2O <=> Tetrahydrofolate + L-Serine (R00945, EC 2.1.2.1). Catalysed by glycine hydroxymethyltransferase: IGS75_13030.
Hydroxypyruvate => D-Glycerate. D-Glycerate + NAD+ <=> Hydroxypyruvate + NADH + H+ (R01388, EC 1.1.1.81). Catalysed by glyoxylate/hydroxypyruvate reductase: IGS75_07125.
Hydroxypyruvate => D-Glycerate. D-Glycerate + NADP+ <=> Hydroxypyruvate + NADPH + H+ (R01392, EC 1.1.1.79, 1.1.1.81). Catalysed by glyoxylate/hydroxypyruvate reductase: IGS75_07125.
Glycine => Ammonia. Glycine + Tetrahydrofolate + NAD+ <=> 5,10-Methylenetetrahydrofolate + Ammonia + CO2 + NADH + H+ (R01221, EC 1.4.1.27). Catalysed by glycine cleavage system P protein (glycine dehydrogenase): gcvP (IGS75_06150); dihydrolipoyl dehydrogenase: lpdA (IGS75_12935); glycine cleavage system T protein (aminomethyltransferase): gcvT (IGS75_06140); glycine cleavage system H protein: gcvH (IGS75_06145).
Acetyl-CoA + Oxaloacetate <=> Citrate. Citrate + CoA <=> Acetyl-CoA + H2O + Oxaloacetate (R00351, EC 2.3.3.1). Catalysed by citrate synthase: IGS75_11370.
Citrate <=> cis-Aconitate. Citrate <=> cis-Aconitate + H2O (R01325, EC 4.2.1.3). Catalysed by aconitate hydratase: acnA (IGS75_07700).
cis-Aconitate <=> Isocitrate. Isocitrate <=> cis-Aconitate + H2O (R01900, EC 4.2.1.3). Catalysed by aconitate hydratase: acnA.
Glycolaldehyde <=> Glycolate. Glycolaldehyde + NAD+ + H2O <=> Glycolate + NADH + H+ (R01333, EC 1.2.1.21). Catalysed by lactaldehyde dehydrogenase / glycolaldehyde dehydrogenase: aldA (IGS75_09960).
Glycolate <=> Glyoxylate. Glycolate + NADP+ <=> Glyoxylate + NADPH + H+ (R00465, EC 1.1.1.79). Catalysed by glyoxylate/hydroxypyruvate reductase: IGS75_07125.
L-Glutamate => L-Glutamine. ATP + L-Glutamate + Ammonia <=> ADP + Orthophosphate + L-Glutamine (R00253, EC 6.3.1.2). Catalysed by glutamine synthetase: glnA (IGS75_06170).
Acetate => Acetyl-CoA. ATP + Acetate + CoA <=> AMP + Diphosphate + Acetyl-CoA (R00235, EC 6.2.1.1). Catalysed by acetyl-CoA synthetase: acs (IGS75_02555).
4-Hydroxy-2-oxoglutarate <=> Pyruvate + Glyoxylate (R00470, EC 4.1.3.42). Catalysed by 2-dehydro-3-deoxyphosphogluconate aldolase / (4S)-4-hydroxy-2-oxoglutarate aldolase: eda (IGS75_02640).
N-Formylderivatives => Formate. N-Formyl-L-glutamate + H2O <=> Formate + L-Glutamate (R00525, EC 3.5.1.68). Catalysed by N-formylglutamate deformylase: hutG (IGS75_06515).
N-Formylderivatives => Formate. 10-Formyltetrahydrofolate + H2O <=> Formate + Tetrahydrofolate (R00944, EC 3.5.1.10). Catalysed by formyltetrahydrofolate deformylase: purU (IGS75_11730).

[Modules complete in this genome]
Glycine cleavage system (M00621)
